Wasf3
Organism: Mus musculus (translated from human by orthology)
Evidence: text mining, prediction, high-throughput screens or automatic expansion of pathway diagrams; not curated as such by hand
Identifier: Q8VHI6
Protein name: Actin-binding protein WASF3

Text-mined or predicted regulation:
- Transcription factors without a cited paper, each regulates transcription of Wasf3: Cebpa, Ctcf, E2f1, Egr1, Fos, Foxa1, Gata2, Hnf4a, Runx1, Spi1, Stat1, Tal1, Tfap2c [PAZAR, DoRothEA confidence D]; Mitf [ARACNe-GTEx, PAZAR, DoRothEA confidence D]; Six2 [ReMap, DoRothEA confidence D]